Protein lipoylation via exogenous pathway in Litchfieldia salsa

Class: Protein modification. Proteins placed by automatic annotation (unreviewed entries).

Sub-pathway: protein N(6)-(lipoyl)lysine from lipoate
Step 1 of 2: lipoate--protein ligase (EC 6.3.1.20). Genes: SAMN05216565_10556 (A0A1H0UNJ0)
  L-lysyl-[lipoyl-carrier protein] + (R)-lipoate + ATP = N(6)-[(R)-lipoyl]-L-lysyl-[lipoyl-carrier protein] + AMP + diphosphate + H(+) [RHEA:49288]
